Organism: Solemya elarraichensis gill symbiont. Proteins placed by automatic annotation (unreviewed entries).

Sub-pathway: D-ribose 5-phosphate from D-ribulose 5-phosphate (non-oxidative stage)
Step 1 of 1: ribose-5-phosphate isomerase (EC 5.3.1.6). Genes: rpiA (BOW52_09810, A0A1T2KYP2)
  aldehydo-D-ribose 5-phosphate = D-ribulose 5-phosphate [RHEA:14657]

Sub-pathway: D-ribulose 5-phosphate from D-glucose 6-phosphate (oxidative stage)
Step 1 of 3: glucose-6-phosphate dehydrogenase (NADP(+)) (EC 1.1.1.49); glucose-6-phosphate dehydrogenase [NAD(P)(+)] (EC 1.1.1.363). Genes: zwf (BOW52_06630, A0A1T2L482)
  D-glucose 6-phosphate + NADP(+) = 6-phospho-D-glucono-1,5-lactone + NADPH + H(+) [RHEA:15841]
Step 2 of 3: 6-phosphogluconolactonase (EC 3.1.1.31). Genes: pgl (BOW52_06625, A0A1T2L4F2)
  6-phospho-D-glucono-1,5-lactone + H2O = 6-phospho-D-gluconate + H(+) [RHEA:12556]

Not placed at a step:
Other members. Genes: BOW52_06635 (A0A1T2L4B7)

Pathway: pentose phosphate pathway (carbohydrate degradation) in Solemya elarraichensis gill symbiont.
